A KEGG organism pathway
Organism: Pseudomonas vesperimontis (Prokaryotes > Bacteria > other Gammaproteobacteria > Pseudomonas)
Genes are placed on KEGG's reference pathway by orthology. The organism may not use every step.
Only part of this genome's gene assignments is listed here.

Reactions
* L-Glutamine => Carbamoyl phosphate. 2 ATP + L-Glutamine + HCO3- + H2O <=> 2 ADP + Orthophosphate + L-Glutamate + Carbamoyl phosphate (R00575, EC 6.3.5.5). Catalysed by carbamoyl-phosphate synthase large subunit: carB (WOB24_04570); carbamoyl-phosphate synthase small subunit: carA (WOB24_04565).
* Orotate + 5-Phospho-alpha-D-ribose 1-diphosphate <=> Orotidine 5'-phosphate. Orotidine 5'-phosphate + Diphosphate <=> Orotate + 5-Phospho-alpha-D-ribose 1-diphosphate (R01870, EC 2.4.2.10). Catalysed by orotate phosphoribosyltransferase: pyrE (WOB24_17060).
* Orotidine 5'-phosphate => UMP. Orotidine 5'-phosphate <=> UMP + CO2 (R00965, EC 4.1.1.23). Catalysed by orotidine-5'-phosphate decarboxylase: pyrF (WOB24_09520).
* dUTP => dUMP. dUTP + H2O <=> dUMP + Diphosphate (R02100, EC 3.6.1.23). Catalysed by dUTP diphosphatase: dut (WOB24_17035).
* dTMP => dTDP. ATP + dTMP <=> ADP + dTDP (R02094, EC 2.7.4.9). Catalysed by dTMP kinase: tmk (WOB24_07180).
* UTP => CTP. ATP + UTP + Ammonia <=> ADP + Orthophosphate + CTP (R00571, EC 6.3.4.2). Catalysed by CTP synthase: WOB24_12655.
* UTP => CTP. ATP + UTP + L-Glutamine + H2O <=> ADP + Orthophosphate + CTP + L-Glutamate (R00573, EC 6.3.4.2). Catalysed by CTP synthase: WOB24_12655.
* Uracil => UMP. UMP + Diphosphate <=> Uracil + 5-Phospho-alpha-D-ribose 1-diphosphate (R00966, EC 2.4.2.9). Catalysed by pyrimidine operon attenuation protein / uracil phosphoribosyltransferase: pyrR (WOB24_16320).
* UMP => Uridine. UMP + H2O <=> Uridine + Orthophosphate (R00963, EC 3.1.3.5). Catalysed by 5'/3'-nucleotidase: surE (WOB24_12605).
* dUMP => dUDP. ATP + dUMP <=> ADP + dUDP (R02098, EC 2.7.4.9). Catalysed by dTMP kinase: tmk.
* dUMP => Deoxyuridine. dUMP + H2O <=> Deoxyuridine + Orthophosphate (R02102, EC 3.1.3.5). Catalysed by 5'/3'-nucleotidase: surE.
* dTMP => Thymidine. dTMP + H2O <=> Thymidine + Orthophosphate (R01569, EC 3.1.3.5). Catalysed by 5'/3'-nucleotidase: surE.
* dTTP => dTMP. dTTP + H2O <=> dTMP + Diphosphate (R11323, EC 3.6.1.9). Catalysed by nucleoside triphosphate diphosphatase: mazG (WOB24_07495).
* UTP => UMP. UTP + H2O <=> UMP + Diphosphate (R00662, EC 3.6.1.9). Catalysed by nucleoside triphosphate diphosphatase: mazG.
* CTP => CMP. CTP + H2O <=> CMP + Diphosphate (R00515, EC 3.6.1.9). Catalysed by nucleoside triphosphate diphosphatase: mazG.
* CMP => Cytidine. CMP + H2O <=> Cytidine + Orthophosphate (R00511, EC 3.1.3.5). Catalysed by 5'/3'-nucleotidase: surE.
* dCMP => Deoxycytidine. dCMP + H2O <=> Deoxycytidine + Orthophosphate (R01664, EC 3.1.3.5). Catalysed by 5'/3'-nucleotidase: surE.
* dCTP => dUTP. dCTP + H2O <=> dUTP + Ammonia (R02325, EC 3.5.4.13). Catalysed by dCTP deaminase: dcd (WOB24_11615).
* 3'-UMP => Uridine. 3'-UMP + H2O <=> Uridine + Orthophosphate (R01877, EC 3.1.3.6). Catalysed by 5'/3'-nucleotidase: surE.
* 3'-CMP => Cytidine. 3'-CMP + H2O <=> Cytidine + Orthophosphate (R02370, EC 3.1.3.6). Catalysed by 5'/3'-nucleotidase: surE.

This pathway is Pyrimidine metabolism - Pseudomonas vesperimontis.
KEGG pathway pvq00240
Class: Metabolism > Nucleotide metabolism
